Organism: Pontibacter oryzae. Proteins placed by automatic annotation (unreviewed entries).

Sub-pathway: L-threonine from L-aspartate
Step 1 of 5: aspartate kinase (EC 2.7.2.4). Genes: D1627_16405 (A0A399RQ75), D1627_14645 (A0A399S2W5)
  L-aspartate + ATP = 4-phospho-L-aspartate + ADP [RHEA:23776]
Step 1 of 5: aspartate kinase (EC 2.7.2.4); homoserine dehydrogenase (EC 1.1.1.3). Genes: D1627_08450 (A0A399SJE2)
  L-aspartate + ATP = 4-phospho-L-aspartate + ADP [RHEA:23776]
  L-homoserine + NAD(+) = L-aspartate 4-semialdehyde + NADH + H(+) [RHEA:15757]
  L-homoserine + NADP(+) = L-aspartate 4-semialdehyde + NADPH + H(+) [RHEA:15761]
Step 2 of 5: aspartate-semialdehyde dehydrogenase (EC 1.2.1.11). Genes: asd (D1627_12640, A0A399RY45)
  L-aspartate 4-semialdehyde + phosphate + NADP(+) = 4-phospho-L-aspartate + NADPH + H(+) [RHEA:24284]
Step 3 of 5: homoserine dehydrogenase (EC 1.1.1.3). Genes: D1627_16420 (A0A399RUG0)
  L-homoserine + NADP(+) = L-aspartate 4-semialdehyde + NADPH + H(+) [RHEA:15761]
Step 4 of 5: homoserine kinase (EC 2.7.1.39). Genes: thrB (D1627_08455, A0A399SFN0)
  L-homoserine + ATP = O-phospho-L-homoserine + ADP + H(+) [RHEA:13985]
Step 5 of 5: threonine synthase (EC 4.2.3.1). Genes: D1627_08460 (A0A399SGS1), D1627_08125 (A0A399SJ91)
  O-phospho-L-homoserine + H2O = L-threonine + phosphate [RHEA:10840]

Pathway: L-threonine biosynthesis (amino-acid biosynthesis) in Pontibacter oryzae.
